Organism: Microterricola viridarii. Proteins placed by automatic annotation (unreviewed entries).

Sub-pathway: AMP from ADP
Step 1 of 1: adenylate kinase (EC 2.7.4.3). Genes: adk (AWU67_01115, A0A109QWC1), adk (SAMN04489834_1000, A0A1H1Q2L5)
  AMP + ATP = 2 ADP [RHEA:12973]

Sub-pathway: AMP from adenine
Step 1 of 1: adenine phosphoribosyltransferase (EC 2.4.2.7). Genes: apt (AWU67_09105, A0A0X8E3R4), apt (SAMN04489834_2720, A0A1H1X7M7)
  AMP + diphosphate = 5-phospho-alpha-D-ribose 1-diphosphate + adenine [RHEA:16609]

Pathway: AMP biosynthesis via salvage pathway (purine metabolism) in Microterricola viridarii.
